# Cobalamin transport and metabolism - Paenacidovorax monticola
KEGG pathway amon04980
Organism: Paenacidovorax monticola (Prokaryotes > Bacteria > Betaproteobacteria > Paenacidovorax)
Genes are placed on KEGG's reference pathway by orthology. The organism may not use every step.
Class: Organismal Systems > Digestive system

## Interactions and regulation (reference wiring, genes placed by orthology)
H9L24_15250 [MMAB] activates Cob(II)alamin by binding.
Cobamide coenzyme binds meaB.

## Genes
H9L24_15250: cob(I)yrinic acid a,c-diamide adenosyltransferase [K00798; EC 2.5.1.17]
meaB (H9L24_04430): methylmalonyl Co-A mutase-associated GTPase MeaB [K07588; EC 3.6.5.-]
metH (H9L24_14820): methionine synthase [K00548; EC 2.1.1.13]
H9L24_14995: homocysteine S-methyltransferase family protein [K00548; EC 2.1.1.13]
